L-methionine biosynthesis via salvage pathway in Bifidobacterium minimum

Class: Amino-acid biosynthesis. Proteins placed by automatic annotation (unreviewed entries).

Other members. Genes: BMIN_0075 (A0A087BMD6)
